Glycerol degradation via glycerol kinase pathway in Paracoccus sigandri

Class: Polyol metabolism. Proteins placed by automatic annotation (unreviewed entries).

Sub-pathway: sn-glycerol 3-phosphate from glycerol
Step 1 of 1: glycerol kinase (EC 2.7.1.30). Genes: glpK (D3P05_19420, A0A418ZYD4), glpK (D3P05_17445, A0A419A2M2)
  glycerol + ATP = sn-glycerol 3-phosphate + ADP + H(+) [RHEA:21644]
